Organism: Oropetium thomaeum
Source: MapMan bin assignment (PLAZA 5.0)

Microtubule-destabilizing kinesin (1):
Ot_Chr5_g05267

MAPKK-kinase (2):
Ot_Chr9_g02299, Ot_Chr2_g05974

MAPK-kinase (2):
Ot_Chr10_g24975, Ot_Chr5_gn36458

MAP-kinase (4):
Ot_Chr10_gn30076, Ot_Chr1_g21697, Ot_Chr4_gn35071, Ot_Chr9_gn39576

MapMan bin: Cell cycle organisation > cytokinesis > phragmoplast disassembly > NACK-PQR signalling pathway
Identifier: 13.4.4.1
Parent bin: Cell cycle organisation > cytokinesis > phragmoplast disassembly
Child terms with annotated genes: Cell cycle organisation > cytokinesis > phragmoplast disassembly > NACK-PQR signalling pathway > microtubule-destabilizing kinesin (NACK) (1); Cell cycle organisation > cytokinesis > phragmoplast disassembly > NACK-PQR signalling pathway > MAPKK-kinase (NPK/ANP) (2); Cell cycle organisation > cytokinesis > phragmoplast disassembly > NACK-PQR signalling pathway > MAPK-kinase (NQK/ANQ) (2); Cell cycle organisation > cytokinesis > phragmoplast disassembly > NACK-PQR signalling pathway > MAP-kinase (NRK/MPK) (4)
